Starch and sucrose metabolism - Rickettsia felis
KEGG pathway rfe00500
Organism: Rickettsia felis (Prokaryotes > Bacteria > Alphaproteobacteria > Rickettsia)
Derived from the reference map by orthology, which does not show that the pathway is active here.
Class: Metabolism > Carbohydrate metabolism

Reactions
- Cellobiose => D-Glucose. Cellobiose + H2O <=> 2 D-Glucose (R00306, EC 3.2.1.21). Catalysed by beta-glucosidase: RF_0203.
- Cellodextrin => Cellobiose + D-Glucose. Cellodextrin + (n-2) H2O <=> (n-2) D-Glucose + Cellobiose (R02887, EC 3.2.1.21). Catalysed by beta-glucosidase: RF_0203.
- beta-D-Glucoside => D-Glucose. beta-D-Glucoside + H2O <=> D-Glucose + ROH (R03527, EC 3.2.1.21). Catalysed by beta-glucosidase: RF_0203.
